Pathway: Histidine metabolism - Labilibaculum antarcticum
KEGG pathway mbas00340
Organism: Labilibaculum antarcticum (Prokaryotes > Bacteria > Bacteroidota > Labilibaculum)
Projected from a reference pathway through KEGG orthologs, so not all of it need apply to this organism.
Class: Metabolism > Amino acid metabolism

Histidine biosynthesis, PRPP => histidine (module M00026, complete in this genome):
Step 1: 5-Phospho-alpha-D-ribose 1-diphosphate <=> 1-(5-Phospho-D-ribosyl)-ATP. 1-(5-Phospho-D-ribosyl)-ATP + Diphosphate <=> ATP + 5-Phospho-alpha-D-ribose 1-diphosphate (R01071, EC 2.4.2.17). Catalysed by ATP phosphoribosyltransferase: ALGA_0210.
Step 2: 1-(5-Phospho-D-ribosyl)-ATP => Phosphoribosyl-AMP. 1-(5-Phospho-D-ribosyl)-ATP + H2O <=> Phosphoribosyl-AMP + Diphosphate (R04035, EC 3.6.1.31). Catalysed by phosphoribosyl-AMP cyclohydrolase / phosphoribosyl-ATP pyrophosphohydrolase: ALGA_0203.
Step 3: Phosphoribosyl-AMP => 5-(5-Phospho-D-ribosylaminoformimino)-1-(5-phosphoribosyl)-imidazole-4-carboxamide. Phosphoribosyl-AMP + H2O <=> 5-(5-Phospho-D-ribosylaminoformimino)-1-(5-phosphoribosyl)-imidazole-4-carboxamide (R04037, EC 3.5.4.19). Catalysed by phosphoribosyl-AMP cyclohydrolase / phosphoribosyl-ATP pyrophosphohydrolase: ALGA_0203.
Step 4: 5-(5-Phospho-D-ribosylaminoformimino)-1-(5-phosphoribosyl)-imidazole-4-carboxamide <=> N-(5'-Phospho-D-1'-ribulosylformimino)-5-amino-1-(5''-phospho-D-ribosyl)-4-imidazolecarboxamide (R04640, EC 5.3.1.16). Catalysed by phosphoribosylformimino-5-aminoimidazole carboxamide ribotide isomerase: ALGA_0205.
Step 5: N-(5'-Phospho-D-1'-ribulosylformimino)-5-amino-1-(5''-phospho-D-ribosyl)-4-imidazolecarboxamide => D-erythro-1-(Imidazol-4-yl)glycerol 3-phosphate. N-(5'-Phospho-D-1'-ribulosylformimino)-5-amino-1-(5''-phospho-D-ribosyl)-4-imidazolecarboxamide + L-Glutamine <=> D-erythro-1-(Imidazol-4-yl)glycerol 3-phosphate + 1-(5'-Phosphoribosyl)-5-amino-4-imidazolecarboxamide + L-Glutamate (R04558, EC 4.3.2.10). Catalysed by imidazole glycerol-phosphate synthase subunit HisF: ALGA_0204; imidazole glycerol-phosphate synthase subunit HisH: ALGA_0206.
Step 6: D-erythro-1-(Imidazol-4-yl)glycerol 3-phosphate => 3-(Imidazol-4-yl)-2-oxopropyl phosphate. D-erythro-1-(Imidazol-4-yl)glycerol 3-phosphate <=> 3-(Imidazol-4-yl)-2-oxopropyl phosphate + H2O (R03457, EC 4.2.1.19). Catalysed by imidazoleglycerol-phosphate dehydratase / histidinol-phosphatase: ALGA_0207.
Step 7: 3-(Imidazol-4-yl)-2-oxopropyl phosphate <=> L-Histidinol phosphate. L-Histidinol phosphate + 2-Oxoglutarate <=> 3-(Imidazol-4-yl)-2-oxopropyl phosphate + L-Glutamate (R03243, EC 2.6.1.9). Catalysed by histidinol-phosphate aminotransferase: ALGA_0208.
Step 8: L-Histidinol phosphate => L-Histidinol. L-Histidinol phosphate + H2O <=> L-Histidinol + Orthophosphate (R03013, EC 3.1.3.15). Catalysed by imidazoleglycerol-phosphate dehydratase / histidinol-phosphatase: ALGA_0207; histidinol-phosphatase (PHP family): ALGA_0265.
Step 9: L-Histidinol => L-Histidinal. L-Histidinol + NAD+ <=> L-Histidinal + NADH + H+ (R03012, EC 1.1.1.23). Catalysed by histidinol dehydrogenase: ALGA_0209.
Step 10: L-Histidinal => L-Histidine. L-Histidinal + H2O + NAD+ <=> L-Histidine + NADH + H+ (R01163, EC 1.1.1.23). Catalysed by histidinol dehydrogenase: ALGA_0209.

Histidine degradation, histidine => N-formiminoglutamate => glutamate (module M00045, complete in this genome):
Step 1: L-Histidine => Urocanate. L-Histidine <=> Urocanate + Ammonia (R01168, EC 4.3.1.3). Catalysed by histidine ammonia-lyase: ALGA_2915, ALGA_4142.
Step 2: Urocanate => 4-Imidazolone-5-propanoate. 4-Imidazolone-5-propanoate <=> Urocanate + H2O (R02914, EC 4.2.1.49). Catalysed by urocanate hydratase: ALGA_2916.
Step 3: 4-Imidazolone-5-propanoate => N-Formimino-L-glutamate. 4-Imidazolone-5-propanoate + H2O <=> N-Formimino-L-glutamate (R02288, EC 3.5.2.7). Catalysed by imidazolonepropionase: ALGA_2663.
Step 4: N-Formimino-L-glutamate => N-Formyl-L-glutamate. Reaction R02286. No gene is listed for this step.
Step 5: N-Formyl-L-glutamate => L-Glutamate. Reaction R00525. No gene is listed for this step.
Alternative to steps 4-5: N-Formimino-L-glutamate => L-Glutamate. N-Formimino-L-glutamate + H2O <=> L-Glutamate + Formamide (R02285, EC 3.5.3.8). Catalysed by formiminoglutamase: ALGA_2917. Alternatively: 5-Formiminotetrahydrofolate + L-Glutamate <=> Tetrahydrofolate + N-Formimino-L-glutamate (R02287, EC 2.1.2.5). Catalysed by glutamate formiminotransferase / formiminotetrahydrofolate cyclodeaminase: ALGA_2664.

Further reactions:
L-Glutamate + L-Cysteine => gamma-L-Glutamyl-L-cysteine. ATP + L-Glutamate + L-Cysteine <=> ADP + Orthophosphate + gamma-L-Glutamyl-L-cysteine (R00894, EC 6.3.2.2). Catalysed by glutamate---cysteine ligase: ALGA_4225.

Modules complete in this genome:
Histidine biosynthesis, PRPP => histidine (M00026)
Histidine degradation, histidine => N-formiminoglutamate => glutamate (M00045)
